One subsystem of Roseitalea-porphyridii (paromita98/RECONSTRUCTION-OF-GENOME-SCALE-METABOLIC-MODEL), a genome-scale metabolic model of Roseitalea porphyridii: 4 reactions and 1 gene.

1. L-Leucine:2-oxoglutarate aminotransferase, EC 2.6.1.42
   2-Oxoglutarate + L-Leucine <-> L-Glutamate + 4MOP  (cytosol)
   Genes: NZ_CP036532_1_2808975_2808109

2. L-Valine:2-oxoglutarate aminotransferase, EC 2.6.1.42
   2-Oxoglutarate + L-Valine <-> L-Glutamate + 3-Methyl-2-oxobutanoate  (cytosol)
   Genes: NZ_CP036532_1_2808975_2808109

3. L-Isoleucine:2-oxoglutarate aminotransferase, EC 2.6.1.42
   2-Oxoglutarate + L-Isoleucine <-> L-Glutamate + 3MOP  (cytosol)
   Genes: NZ_CP036532_1_2808975_2808109

4. 2-oxobutanoate:ferredoxin 2-oxidoreductase (CoA-propionylating), EC 1.2.7.1, 1.2.7.2
   CoA + 2-Oxobutyrate + 2 Oxidizedferredoxin -> H+ + CO2 + Propionyl-CoA + 2 Reducedferredoxin  (cytosol)

Subsystem: L-leucine degradation V (oxidative Stickland reaction)